Tricarboxylic acid cycle in Parageobacillus thermantarcticus

Class: Carbohydrate metabolism. Proteins placed by automatic annotation (unreviewed entries).

Sub-pathway: oxaloacetate from (S)-malate (quinone route)
Step 1 of 1: malate dehydrogenase (quinone) (EC 1.1.5.4). Genes: mqo (SAMN05192569_10702, A0A1I0TX55)
  (S)-malate + a quinone = a quinol + oxaloacetate [RHEA:46012]

Sub-pathway: isocitrate from oxaloacetate
Step 1 of 2: citrate synthase (unknown stereospecificity) (EC 2.3.3.16); citrate (Si)-synthase (EC 2.3.3.1). Genes: SAMN05192569_1001300 (A0A1I0SKM7)
  oxaloacetate + acetyl-CoA + H2O = citrate + CoA + H(+) [RHEA:16845]
Step 2 of 2: aconitate hydratase (EC 4.2.1.3). Genes: SAMN05192569_101330 (A0A1I0T519)
  citrate = D-threo-isocitrate [RHEA:10336]

Sub-pathway: succinate from succinyl-CoA (ligase route)
Step 1 of 1: succinate--CoA ligase (ADP-forming) (EC 6.2.1.5); succinate--CoA ligase (GDP-forming) (EC 6.2.1.4). Genes: sucC (SAMN05192569_1003133, A0A1I0SQQ0), sucD (SAMN05192569_1003132, A0A1I0SR02)
  succinate + ATP + CoA = succinyl-CoA + ADP + phosphate [RHEA:17661]
  GTP + succinate + CoA = succinyl-CoA + GDP + phosphate [RHEA:22120]
